One subsystem of AGORA2 Grimontia hollisae CIP 101886, a genome-scale metabolic model of Grimontia hollisae CIP 101886, version 2.01: 3 reactions and 1 gene.
Reactions are grouped by the subsystem they have in other AGORA2 strains.

- Cholate + Nicotinamide adenine dinucleotide ⇌ 3alpha,12alpha-Dihydroxy-7-oxo-5beta-cholanate + proton + Nicotinamide adenine dinucleotide - reduced in the cytoplasm. 7-alpha-hydroxysteroid dehydrogenase, encoded by 675812.3.peg.1829.
- Cholate [periplasm] + Nicotinamide adenine dinucleotide [cytoplasm] ⇌ 3alpha,12alpha-Dihydroxy-7-oxo-5beta-cholanate [periplasm] + proton [cytoplasm] + Nicotinamide adenine dinucleotide - reduced [cytoplasm]. 7-alpha hydroxysteroid dehydrogenase, NAD+ dependent, cholate specific, periplasmatic, no gene assigned.
- chenodeoxycholate [periplasm] + Nicotinamide adenine dinucleotide [cytoplasm] ⇌ 7-Dehydrochenodeoxycholate [periplasm] + proton [cytoplasm] + Nicotinamide adenine dinucleotide - reduced [cytoplasm]. 7-alpha hydroxysteroid dehydrogenase, NAD+ dependent, chenodeoxycholate specific, periplasmatic, no gene assigned.

Subsystem: Bile acid metabolism